Glutamine biosynthesis in Telmatocola sphagniphila SP2T

Genome GCF_018398935.1 (Planctomycetota); 5 of 6 orthologous groups present.

- GdhA, Glutamate dehydrogenase (COG0334; EC 1.4.1.2;EC 1.4.1.4): KIH39_RS16755 (WP_213494370.1, 435 aa)
- GlnA, Glutamine synthetase (COG0174; EC 6.3.1.2): KIH39_RS02860 (WP_213497767.1, 470 aa)
- GltB1, Glutamate synthase domain 1 (COG0067; EC 1.4.1.13): KIH39_RS16360 (WP_213494292.1, 1589 aa)
- GltB2, Glutamate synthase domain 2 (COG0069; EC 1.4.1.13): KIH39_RS16360 (WP_213494292.1, 1589 aa)
- GltB3, Glutamate synthase domain 3 (COG0070; EC 1.4.1.13): KIH39_RS16360 (WP_213494292.1, 1589 aa)
Not found in this genome: GltD (COG0493)
